A KEGG organism pathway
Organism: Saccharolobus caldissimus (Prokaryotes > Archaea > Thermoproteota > Saccharolobus)
Projected from a reference pathway through KEGG orthologs, so not all of it need apply to this organism.
Only part of this genome's gene assignments is listed here.

Reactions:
  7-Methyl-3-oxo-6-octenoyl-CoA => 5-Methylhex-4-enoyl-CoA. 7-Methyl-3-oxo-6-octenoyl-CoA + CoA <=> 5-Methylhex-4-enoyl-CoA + Acetyl-CoA (R08091, EC 2.3.1.16). Catalysed by acetyl-CoA acyltransferase: SACC_04340, SACC_17800, SACC_23970.
  (2E)-5-Methylhexa-2,4-dienoyl-CoA => 3-Hydroxy-5-methylhex-4-enoyl-CoA. (2E)-5-Methylhexa-2,4-dienoyl-CoA + H2O <=> 3-Hydroxy-5-methylhex-4-enoyl-CoA (R08093, EC 4.2.1.17). Catalysed by enoyl-CoA hydratase: SACC_22900.
  5-Methyl-3-oxo-4-hexenoyl-CoA => 3-Methylcrotonyl-CoA. 5-Methyl-3-oxo-4-hexenoyl-CoA + CoA <=> 3-Methylcrotonyl-CoA + Acetyl-CoA (R08095, EC 2.3.1.16). Catalysed by acetyl-CoA acyltransferase: SACC_04340, SACC_17800, SACC_23970.
  cis-2-Methyl-5-isopropylhexa-2,5-dienoyl-CoA => 3-Hydroxy-2,6-dimethyl-5-methylene-heptanoyl-CoA. cis-2-Methyl-5-isopropylhexa-2,5-dienoyl-CoA + H2O <=> 3-Hydroxy-2,6-dimethyl-5-methylene-heptanoyl-CoA (R06411, EC 4.2.1.17). Catalysed by enoyl-CoA hydratase: SACC_22900.
  trans-2-Methyl-5-isopropylhexa-2,5-dienoyl-CoA => 3-Hydroxy-2,6-dimethyl-5-methylene-heptanoyl-CoA. trans-2-Methyl-5-isopropylhexa-2,5-dienoyl-CoA + H2O <=> 3-Hydroxy-2,6-dimethyl-5-methylene-heptanoyl-CoA (R06412, EC 4.2.1.17). Catalysed by enoyl-CoA hydratase: SACC_22900.

This pathway is Pinene, camphor and geraniol degradation - Saccharolobus caldissimus.
KEGG pathway scas00907
Class: Metabolism > Metabolism of terpenoids and polyketides
